Organism: Dyella monticola. Proteins placed by automatic annotation (unreviewed entries).

Sub-pathway: adenosylcobalamin from cob(II)yrinate a,c-diamide
Step 2 of 7: corrinoid adenosyltransferase (EC 2.5.1.17). Genes: DWU98_00200 (A0A370X802)
  2 cob(II)yrinate a,c diamide + reduced [electron-transfer flavoprotein] + 2 ATP = 2 adenosylcob(III)yrinate a,c-diamide + 2 triphosphate + oxidized [electron-transfer flavoprotein] + 3 H(+) [RHEA:11528]
  2 cob(II)alamin + reduced [electron-transfer flavoprotein] + 2 ATP = 2 adenosylcob(III)alamin + 2 triphosphate + oxidized [electron-transfer flavoprotein] + 3 H(+) [RHEA:28671]
Step 2 of 7: corrinoid adenosyltransferase (EC 2.5.1.17). Genes: cobO (DWU98_00405, A0A370XA00)
  2 cob(II)alamin + reduced [electron-transfer flavoprotein] + 2 ATP = 2 adenosylcob(III)alamin + 2 triphosphate + oxidized [electron-transfer flavoprotein] + 3 H(+) [RHEA:28671]
  2 cob(II)yrinate a,c diamide + reduced [electron-transfer flavoprotein] + 2 ATP = 2 adenosylcob(III)yrinate a,c-diamide + 2 triphosphate + oxidized [electron-transfer flavoprotein] + 3 H(+) [RHEA:11528]
Step 5 of 7: adenosylcobinamide-phosphate guanylyltransferase (EC 2.7.7.62); adenosylcobinamide kinase (EC 2.7.1.156). Genes: DWU98_00430 (A0A370X7S1)
  adenosylcob(III)inamide phosphate + GTP + H(+) = adenosylcob(III)inamide-GDP + diphosphate [RHEA:22712]
  adenosylcob(III)inamide + GTP = adenosylcob(III)inamide phosphate + GDP + H(+) [RHEA:15765]
  adenosylcob(III)inamide + ATP = adenosylcob(III)inamide phosphate + ADP + H(+) [RHEA:15769]
Step 7 of 7: adenosylcobinamide-GDP ribazoletransferase (EC 2.7.8.26). Genes: cobS (DWU98_00445, A0A370X843)
  alpha-ribazole 5'-phosphate + adenosylcob(III)inamide-GDP = adenosylcob(III)alamin 5'-phosphate + GMP + H(+) [RHEA:23560]
  alpha-ribazole + adenosylcob(III)inamide-GDP = adenosylcob(III)alamin + GMP + H(+) [RHEA:16049]

Sub-pathway: precorrin-2 from uroporphyrinogen III
Step 1 of 1: uroporphyrinogen-III C-methyltransferase (EC 2.1.1.107); precorrin-2 dehydrogenase (EC 1.3.1.76); sirohydrochlorin ferrochelatase (EC 4.99.1.4). Genes: cobA (DWU98_14615, A0A370WVH3)
  uroporphyrinogen III + 2 S-adenosyl-L-methionine = precorrin-2 + 2 S-adenosyl-L-homocysteine + H(+) [RHEA:32459]
  precorrin-2 + NAD(+) = sirohydrochlorin + NADH + 2 H(+) [RHEA:15613]
  siroheme + 2 H(+) = sirohydrochlorin + Fe(2+) [RHEA:24360]

Not placed at a step:
Member: threonine-phosphate decarboxylase (EC 4.1.1.81). Genes: DWU98_00420 (A0A370X875)
  O-phospho-L-threonine + H(+) = (R)-1-aminopropan-2-yl phosphate + CO2 [RHEA:11492]
Other members. Genes: cobQ (DWU98_00425, A0A370X7W7), cobD (DWU98_00415, A0A370X7Y8)

Pathway: adenosylcobalamin biosynthesis (cofactor biosynthesis) in Dyella monticola.
